One subsystem of EMBL GEMs Beggiatoa leptomitiformis D 402, a genome-scale metabolic model of Beggiatoa leptomitiformis D 402: 31 reactions and 28 genes.
The model file names no subsystems; reactions are grouped by the subsystem or pathway that their identifiers have in BiGG, VMH, KEGG or MetaCyc, so a group may be only a fragment of its pathway.

1. Acetylornithine deacetylase, EC 3.5.1.16
   N2-Acetyl-L-ornithine + H2O => Acetate + Ornithine  (cytosol)
   Genes: WP_062152554.1 or WP_062153859.1

2. Ornithine carbamoyltransferase, EC 2.1.3.3
   Carbamoyl phosphate + Ornithine <=> L-Citrulline + H+ + Phosphate  (cytosol)
   Genes: WP_062151439.1

3. Argininosuccinate synthase, EC 6.3.4.5
   L-Aspartate + ATP + L-Citrulline => AMP + N(omega)-(L-Arginino)succinate + H+ + Diphosphate  (cytosol)
   Genes: WP_062155035.1

4. Argininosuccinate lyase, EC 4.3.2.1
   N(omega)-(L-Arginino)succinate <=> L-Arginine + Fumarate  (cytosol)
   Genes: WP_062148643.1

5. Arginine decarboxylase, EC 4.1.1.19
   L-Arginine + H+ => Agmatine + CO2  (cytosol)
   Genes: WP_062155038.1 or WP_062155312.1

6. Agmatinase, EC 3.5.3.11
   Agmatine + H2O => Putrescine + Urea  (cytosol)

7. Putrescine Transaminase, EC 2.6.1.82
   2-Oxoglutarate + Putrescine => 4-Aminobutanal + L-Glutamate  (cytosol)

8. N-acetylglutamate synthase, EC 2.3.1.1
   Acetyl-CoA + L-Glutamate => N-Acetyl-L-glutamate + CoA + H+  (cytosol)
   Genes: WP_062147389.1 or WP_062154015.1

9. Acetylglutamate kinase, EC 2.7.2.8
   N-Acetyl-L-glutamate + ATP => N-Acetyl-L-glutamyl 5-phosphate + ADP  (cytosol)
   Genes: WP_062148776.1

10. N-acetyl-g-glutamyl-phosphate reductase, EC 1.2.1.38
   N-Acetyl-L-glutamate 5-semialdehyde + NADP+ + Phosphate <=> N-Acetyl-L-glutamyl 5-phosphate + H+ + NADPH  (cytosol)
   Genes: WP_062155119.1

11. Acetylornithine transaminase, EC 2.6.1.11
   N2-Acetyl-L-ornithine + 2-Oxoglutarate <=> N-Acetyl-L-glutamate 5-semialdehyde + L-Glutamate  (cytosol)
   Genes: WP_062151442.1

12. N-acetylornithine deacetylase
   N-Acetyl-L-glutamate 5-semialdehyde + H2O => Acetate + L-Glutamate 5-semialdehyde  (cytosol)
   Genes: WP_062153859.1

13. L-glutamate 5-semialdehyde dehydratase (spontaneous)
   L-Glutamate 5-semialdehyde => 1-Pyrroline-5-carboxylate + H+ + H2O  (cytosol)
   Genes: none (spontaneous)

14. Pyrroline-5-carboxylate reductase, EC 1.5.1.2
   1-Pyrroline-5-carboxylate + 2 H+ + NADPH => NADP+ + L-Proline  (cytosol)
   Genes: WP_062154872.1

15. Glutamate 5-kinase, EC 2.7.2.11
   ATP + L-Glutamate => ADP + L-Glutamate 5-phosphate  (cytosol)
   Genes: WP_062148880.1

16. Glutamate-5-semialdehyde dehydrogenase, EC 1.2.1.41
   L-Glutamate 5-phosphate + H+ + NADPH => L-Glutamate 5-semialdehyde + NADP+ + Phosphate  (cytosol)
   Genes: WP_062149946.1

17. 2-keto-4-methylthiobutyrate transamination, EC 2.6.1.5, 2.6.1.57
   L-Glutamate + 2-keto-4-methylthiobutyrate => 2-Oxoglutarate + L-Methionine  (cytosol)
   Genes: WP_062155514.1

18. 4-aminobutyrate transaminase, EC 2.6.1.19
   4-Aminobutanoate + 2-Oxoglutarate => L-Glutamate + Succinic semialdehyde  (cytosol)
   Genes: WP_062151442.1

19. Succinate-semialdehyde dehydrogenase (NAD), EC 1.2.1.24
   H2O + NAD+ + Succinic semialdehyde => 2 H+ + NADH + Succinate  (cytosol)
   Genes: WP_062151459.1 or WP_062151710.1

20. Succinate-semialdehyde dehydrogenase (NADP), EC 1.2.1.79
   H2O + NADP+ + Succinic semialdehyde => 2 H+ + NADPH + Succinate  (cytosol)
   Genes: WP_062151459.1

21. Spermidine synthase, EC 2.5.1.16
   S-Adenosylmethioninamine + Putrescine => 5-Methylthioadenosine + H+ + Spermidine  (cytosol)
   Genes: WP_062148670.1

22. 5  methylthioadenosine phosphorylase, EC 2.4.2.28
   5-Methylthioadenosine + Phosphate => Adenine + 5-Methylthio-5-deoxy-D-ribose 1-phosphate  (cytosol)
   Genes: WP_062154733.1

23. 5-methylthioribose-1-phosphate isomerase, EC 5.3.1.23
   5-Methylthio-5-deoxy-D-ribose 1-phosphate <=> 5-Methylthio-5-deoxy-D-ribulose 1-phosphate  (cytosol)
   Genes: WP_062148716.1

24. 5-Methylthio-5-deoxy-D-ribulose 1-phosphate dehydratase, EC 4.2.1.109
   5-Methylthio-5-deoxy-D-ribulose 1-phosphate => H2O + 2,3-diketo-5-methylthio-1-phosphopentane  (cytosol)

25. 2,3-diketo-5-methylthio-1-phosphopentane degradation reaction
   3 H2O + 2 NAD+ + 2,3-diketo-5-methylthio-1-phosphopentane => Formate + 4 H+ + 2 NADH + Phosphate + 2-keto-4-methylthiobutyrate  (cytosol)

26. Glutathionylspermidine synthetase, EC 6.3.1.8, 6.3.1.9
   ATP + Reduced glutathione + Spermidine => ADP + Glutathionylspermidine + H+ + Phosphate  (cytosol)
   Genes: WP_062155071.1

27. Glutathionylspermidine amidase, EC 3.5.1.-, 3.5.1.78
   Glutathionylspermidine + H2O => Reduced glutathione + Spermidine  (cytosol)
   Genes: WP_062155071.1

28. Adenosylmethionine decarboxylase, EC 4.1.1.50
   S-Adenosyl-L-methionine + H+ => S-Adenosylmethioninamine + CO2  (cytosol)
   Genes: WP_062148667.1

29. Aminopeptidase (pro-gly)
   H2O + L-Prolinylglycine => Glycine + L-Proline  (cytosol)
   Genes: WP_062153532.1 or WP_062154936.1 or WP_062154955.1

30. Arginine decarboxylase, EC 4.1.1.19
   L-Arginine + H+ => Agmatine + CO2  (periplasm)
   Genes: WP_062155312.1

31. Carbamoyl-phosphate synthase (glutamine-hydrolysing), EC 6.3.5.5
   2 ATP + L-Glutamine + H2O + Bicarbonate => 2 ADP + Carbamoyl phosphate + L-Glutamate + 2 H+ + Phosphate  (cytosol)
   Genes: WP_062148649.1 or WP_062148652.1 or (WP_062148649.1 and WP_062148652.1)

Genes: WP_062151442.1, WP_062148776.1, WP_062147389.1, WP_062154015.1, WP_062152554.1, WP_062153859.1, WP_062148667.1, WP_062155119.1, WP_062153532.1, WP_062154936.1, WP_062154955.1, WP_062155038.1, WP_062155312.1, WP_062148643.1, WP_062155035.1, WP_062148649.1, WP_062148652.1, WP_062149946.1, WP_062148880.1, WP_062155071.1, WP_062154733.1, WP_062148716.1, WP_062151439.1, WP_062154872.1, WP_062148670.1, WP_062151459.1, WP_062151710.1, WP_062155514.1

Subsystem: Arginine and proline metabolism